A KEGG organism pathway
Organism: Sphingomonas lutea (Prokaryotes > Bacteria > Alphaproteobacteria > Sphingomonas)
The steps and any description are KEGG's general ones. This genome's genes are matched to them by orthology.
Only part of this genome's gene assignments is listed here.

[Reactions]
Succinate + Quinone => Fumarate + Hydroquinone. Quinone + Succinate <=> Hydroquinone + Fumarate (R02164, EC 1.3.5.1). Catalysed by succinate dehydrogenase flavoprotein subunit: H9L13_04870; succinate dehydrogenase iron-sulfur subunit: H9L13_11895; succinate dehydrogenase cytochrome b subunit: sdhC (H9L13_04860); succinate dehydrogenase membrane anchor subunit: sdhD (H9L13_04865).
Ubiquinone + NADH + H+ => Ubiquinol + NAD+. Ubiquinone + NADH + H+ + 4 H+ <=> Ubiquinol + NAD+ + 4 H+ (R11945, EC 7.1.1.2). Catalysed by NADH-quinone oxidoreductase subunit A: ndhC (H9L13_08830); NADH-quinone oxidoreductase subunit B: H9L13_08825; NADH-quinone oxidoreductase subunit C: H9L13_08820; NADH-quinone oxidoreductase subunit D: H9L13_08815; NADH-quinone oxidoreductase subunit E: H9L13_08810; NADH-quinone oxidoreductase subunit F: nuoF (H9L13_08795); NADH-quinone oxidoreductase subunit G: H9L13_08780; NADH-quinone oxidoreductase subunit H: nuoH (H9L13_08775); NADH-quinone oxidoreductase subunit I: nuoI (H9L13_08770); NADH-quinone oxidoreductase subunit J: H9L13_08765; NADH-quinone oxidoreductase subunit K: nuoK (H9L13_08760); NADH-quinone oxidoreductase subunit L: nuoL (H9L13_08755); NADH-quinone oxidoreductase subunit M: H9L13_08750.

[Other genes on the map]
petA (H9L13_06195): ubiquinol-cytochrome c reductase iron-sulfur subunit [K00411; EC 7.1.1.8]
ppa (H9L13_06930): inorganic diphosphatase [K01507; EC 3.6.1.1]
H9L13_05800: F0F1 ATP synthase subunit alpha [K02111; EC 7.1.2.2, 7.2.2.1]
atpD (H9L13_05790): F0F1 ATP synthase subunit beta [K02112; EC 7.1.2.2, 7.2.2.1]
H9L13_02745: protoheme IX farnesyltransferase [K02257; EC 2.5.1.141]
H9L13_09615: COX15/CtaA family protein [K02259; EC 1.17.99.9]
ctaD (H9L13_02715): cytochrome c oxidase subunit I [K02274; EC 7.1.1.9]
coxB (H9L13_02710): cytochrome c oxidase subunit II [K02275; EC 7.1.1.9]
H9L13_02755: cytochrome c oxidase subunit 3 [K02276; EC 7.1.1.9]
cyoA (H9L13_03000): ubiquinol oxidase subunit II [K02297; EC 7.1.1.3]
cyoB (H9L13_03005): cytochrome o ubiquinol oxidase subunit I [K02298; EC 7.1.1.3]
cyoC (H9L13_03010): cytochrome o ubiquinol oxidase subunit III [K02299]
cyoD (H9L13_03015): cytochrome o ubiquinol oxidase subunit IV [K02300]
H9L13_03940: cytochrome c family protein [K08738]
ppk2 (H9L13_05585): polyphosphate kinase 2 [K22468; EC 2.7.4.34]

The pathway described above: Oxidative phosphorylation - Sphingomonas lutea
KEGG pathway slut00190
Class: Metabolism > Energy metabolism

[Modules complete in this genome]
Succinate dehydrogenase, prokaryotes (M00149)
Cytochrome bc1 complex respiratory unit (M00151)
Cytochrome c oxidase, prokaryotes (M00155)
Cytochrome o ubiquinol oxidase (M00417)
F-type ATPase, prokaryotes and chloroplasts (M00157)
